MapMan bin: Protein biosynthesis > translation initiation > Pre-Initiation Complex (PIC) module > eIF1 PIC assembly factor activity > assembly factor (eIF1A)
Species: Lotus japonicus
Database: MapMan bin assignment (PLAZA 5.0)
Identifier: 17.4.1.1.2
Parent bin: Protein biosynthesis > translation initiation > Pre-Initiation Complex (PIC) module > eIF1 PIC assembly factor activity

Genes assigned to this bin (2):
- Lj1g0004347
- Lj3g0026564
